Lipopolysaccharide Biosynthesis / Recycling in Hydrogenimonas thermophila EP1 55 1
Subsystem of EMBL GEMs Hydrogenimonas thermophila EP1 55 1, a genome-scale metabolic model of Hydrogenimonas thermophila EP1 55 1. It holds 32 reactions and 18 genes.
The model file names no subsystems; reactions are grouped by the subsystem or pathway that their identifiers have in BiGG, VMH, KEGG or MetaCyc, so a group may be only a fragment of its pathway.

- D-Arabinose 5-phosphate + H2O + Phosphoenolpyruvate => 3-Deoxy-D-manno-octulosonate 8-phosphate + Phosphate in the cytosol. 3-deoxy -D-manno-octulosonic -acid 8-phosphate synthase (EC 2.5.1.55), encoded by WP_092911018.1.
- H2O + 3-Deoxy-D-manno-octulosonate 8-phosphate => 3-Deoxy-D-manno-2-octulosonate + Phosphate in the cytosol. 3-deoxy-manno-octulosonate-8-phosphatase (EC 3.1.3.45), encoded by WP_092911862.1.
- Sedoheptulose 7-phosphate => D-Glycero-D-manno-heptose 7-phosphate in the cytosol. Sedoheptulose 7-phosphate isomerase (EC 5.3.1.28), encoded by WP_092913260.1.
- ATP + D-Glycero-D-manno-heptose 7-phosphate => ADP + D-Glycero-D-manno-heptose 1,7-bisphosphate + H+ in the cytosol. D-glycero-D-manno-heptose 7-phosphate kinase, encoded by WP_092913258.1.
- D-Glycero-D-manno-heptose 1,7-bisphosphate + H2O => D-Glycero-D-manno-heptose 1-phosphate + Phosphate in the cytosol. D-glycero-D-manno-heptose 1,7-bisphosphate phosphatase, encoded by WP_092913253.1.
- ATP + D-Glycero-D-manno-heptose 1-phosphate + H+ => ADP-D-glycero-D-manno-heptose + Diphosphate in the cytosol. D-glycero-D-manno-hepose 1-phosphate adenyltransferase (EC 2.7.7.70), encoded by WP_092913258.1.
- ADP-D-glycero-D-manno-heptose => ADP-L-glycero-D-manno-heptose in the cytosol. ADP-D-glycero-D-manno-heptose epimerase (EC 5.1.3.20), encoded by WP_092913255.1.
- ADP-L-glycero-D-manno-heptose + KDO(2)-lipid (A) => ADP + H+ + Heptosyl-kdo2-lipidA in the cytosol. Heptosyltransferase I (LPS core synthesis) (EC 2.4), encoded by WP_092914050.1.
- ADP-L-glycero-D-manno-heptose + Heptosyl-kdo2-lipidA => ADP + H+ + Heptosyl-heptosyl-kdo2-lipidA in the cytosol. Heptosyltransferase II (LPS core synthesis) (EC 2), no gene assigned.
- Heptosyl-heptosyl-kdo2-lipidA + UDPglucose => H+ + UDP + Glucosyl-heptosyl-heptosyl-kdo2-lipidA in the cytosol. Glucosyltransferase (LPS core synthesis) (glucosyl-(1->4Hep1)-heptosyl-(1->3)-heptosyl-(1->5)-kdo2-lipidA), no gene assigned.
- ADP-L-glycero-D-manno-heptose + Glucosyl-heptosyl-heptosyl-kdo2-lipidA => ADP + H+ + Heptosyl-glucosyl-heptosyl-heptosyl-kdo2-lipidA in the cytosol. Heptosyltransferase (LPS core synthesis) (heptosyl-(1->3Hep2)-glucosyl-(1->4Hep1)-heptosyl-(1->3)-heptosyl-(1->5)-kdo2-lipidA), no gene assigned.
- ATP [cytosol] + H2O [cytosol] + Heptosyl-glucosyl-heptosyl-heptosyl-kdo2-lipidA [cytosol] => ADP [cytosol] + H+ [cytosol] + Phosphate [cytosol] + Heptosyl-glucosyl-heptosyl-heptosyl-kdo2-lipidA [periplasm]. Geobacter metallireucens modelified lipid A transport via ABC system (periplasm), encoded by WP_092912376.1.
- Undecaprenyl phosphate-4-amino-4-deoxy-L-arabinose + Heptosyl-glucosyl-heptosyl-heptosyl-kdo2-lipidA => Undecaprenyl phosphate + 4-Amino-4-deoxy-L-arabinose modified core oligosaccharide lipid A (G. metallireducens, variant 1) in the periplasm. 4-amino-4-deoxy-L-arabinotransferase (LPS lipid A modification, periplasmic face of membrane)), encoded by WP_092911963.1.
- ATP [cytosol] + H2O [cytosol] + 4-Amino-4-deoxy-L-arabinose modified core oligosaccharide lipid A (G. metallireducens, variant 1) [periplasm] => ADP [cytosol] + H+ [cytosol] + Phosphate [cytosol] + 4-Amino-4-deoxy-L-arabinose modified core oligosaccharide lipid A (G. metallireducens, variant 1) [extracellular space]. G. metallireducens core lipid A transport via ABC system (periplasm to extracellular), no gene assigned.
- Undecaprenyl phosphate [periplasm] => Undecaprenyl phosphate [cytosol]. Undecaprenyl phosphate transport (cytoplasm to periplasm), no gene assigned.
- (R)-3-Hydroxytetradecanoyl-[acyl-carrier protein] + UDP-N-acetyl-D-glucosamine <=> Acyl carrier protein + UDP-3-O-(3-hydroxytetradecanoyl)-N-acetylglucosamine in the cytosol. UDP-N-acetylglucosamine acyltransferase (EC 2.3.1.129), encoded by WP_092910880.1 or (WP_092910880.1 and WP_092911507.1).
- H2O + UDP-3-O-(3-hydroxytetradecanoyl)-N-acetylglucosamine => Acetate + UDP-3-O-(3-hydroxytetradecanoyl)-D-glucosamine in the cytosol. UDP-3-O-acetylglucosamine deacetylase (EC 3.5.1.108), no gene assigned.
- (R)-3-Hydroxytetradecanoyl-[acyl-carrier protein] + UDP-3-O-(3-hydroxytetradecanoyl)-D-glucosamine => Acyl carrier protein + H+ + UDP-2,3-bis(3-hydroxytetradecanoyl)glucosamine in the cytosol. UDP-3-O-(3-hydroxymyristoyl)glucosamine acyltransferase (EC 2.3.1.191), encoded by WP_092913489.1.
- 2,3-Bis(3-hydroxytetradecanoyl)-beta-D-glucosaminyl 1-phosphate + UDP-2,3-bis(3-hydroxytetradecanoyl)glucosamine => H+ + Lipid A Disaccharide + UDP in the cytosol. Lipid A disaccaride synthase (EC 2.4.1.182), no gene assigned.
- ATP + Lipid A Disaccharide => ADP + H+ + 2,3,2'3'-Tetrakis(beta-hydroxymyristoyl)-D-glucosaminyl-1,6-beta-D-glucosamine 1,4'-bisphosphate in the cytosol. Tetraacyldisaccharide 4'kinase (EC 2.7.1.130), encoded by WP_092913971.1.
- CMP-3-deoxy-D-manno-octulosonate + 2,3,2'3'-Tetrakis(beta-hydroxymyristoyl)-D-glucosaminyl-1,6-beta-D-glucosamine 1,4'-bisphosphate => CMP + H+ + KDO-lipid IV(A) in the cytosol. 3-deoxy-D-manno-octulosonic acid transferase (EC 2.4.99.12), no gene assigned.
- CMP-3-deoxy-D-manno-octulosonate + KDO-lipid IV(A) => CMP + H+ + KDO(2)-lipid IV(A) in the cytosol. 3-deoxy-D-manno-octulosonic acid transferase (EC 2.4.99.13), no gene assigned.
- Dodecanoyl-ACP (n-C12:0ACP) + KDO(2)-lipid IV(A) => Acyl carrier protein + KDO(2)-lipid IV(A) with laurate in the cytosol. Endotoxin Synthesis (lauroyl transferase) (EC 2.3.1.241), encoded by WP_092914042.1.
- KDO(2)-lipid IV(A) with laurate + Myristoyl-ACP (n-C14:0ACP) => Acyl carrier protein + KDO(2)-lipid (A) in the cytosol. Endotoxin Synthesis (myristoyl transferase) (EC 2.3.1.243), no gene assigned.
- ATP [cytosol] + H2O [cytosol] + KDO(2)-lipid (A) [cytosol] => ADP [cytosol] + H+ [cytosol] + Phosphate [cytosol] + KDO(2)-lipid (A) [periplasm]. Lipid A transport via ABC system (periplasm), encoded by WP_092911095.1 or WP_092912376.1.
- KDO(2)-lipid (A) + Phosphatidylethanolamine (dihexadec-9enoyl, n-C16:1) => 1,2-Diacyl-sn-glycerol (dihexadec-9-enoyl, n-C16:1) + Phosphoethanolamine KDO(2)-lipid (A) in the periplasm. Phosphoethanolamine transferase (c-C16:1), no gene assigned.
- Phosphoethanolamine KDO(2)-lipid (A) [periplasm] => Phosphoethanolamine KDO(2)-lipid (A) [extracellular space]. Phosphoethanolamine lipid A transport via vector (periplasm to extracellular), no gene assigned.
- KDO(2)-lipid (A) + Phosphatidylethanolamine (dioctadec-11-enoyl, n-C18:1) => 1,2-Diacyl-sn-glycerol (dioctadec-11-enoyl, n-C18:1) + Phosphoethanolamine KDO(2)-lipid (A) in the periplasm. Phosphoethanolamine transferase (c-C16:1), no gene assigned.
- H2O + UDP-2,3-bis(3-hydroxytetradecanoyl)glucosamine => 2 H+ + 2,3-Bis(3-hydroxytetradecanoyl)-beta-D-glucosaminyl 1-phosphate + UMP in the cytosol. UDP-sugar hydrolase (EC 3.6.1.54), encoded by WP_092911087.1.
- NAD+ + UDP-D-glucuronate => CO2 + NADH + UDP-4-keto-pyranose in the cytosol. UDP-glucuronate C-4'' decarboxylase (EC 1.1.1.305), no gene assigned.
- L-Glutamate + UDP-4-keto-pyranose <=> 2-Oxoglutarate + Uridine 5''-diphospho-{beta}-4-deoxy-4-amino-L-arabinose in the cytosol. UDP-4''-ketopentose:UDP-4-amino-4-deoxy-L-arabinose aminotransferase (EC 2.6.1.87), encoded by WP_092910516.1 or WP_092913973.1.
- Undecaprenyl phosphate-4-amino-4-deoxy-L-arabinose [cytosol] => Undecaprenyl phosphate-4-amino-4-deoxy-L-arabinose [periplasm]. Transport (cytoplasm to periplasm), no gene assigned.